Clusters of the STRING functional association network
Organism: Aegilops tauschii
Each line gives the genes, then the name.

A0A452XB25 (F-box domain-containing protein); A0A452YD99 (Myb_DNA-bind_3 domain-containing protein); A0A453APA7 (OVATE domain-containing protein); A0A453N656 (AAI domain-containing protein); A0A453PXM0 (Uncharacterized protein) -> Mixed, incl. Transcription repressor OFP17, and Pollen exine formation
A0A453G300 (PPR_long domain-containing protein); A0A453JM25 (Uncharacterized protein); A0A453JMQ8 (Uncharacterized protein); A0A453JWF2 (Uncharacterized protein); A0A453SA07 (Homeobox domain-containing protein) -> Mixed, incl. Pentatricopeptide repeat-containing protein EMB1417-like, and Haem oxygenase HugZ-like superfamily
A0A452Y510 (Uncharacterized protein); A0A452ZRN5 (Uncharacterized protein); A0A452ZRP5 (Uncharacterized protein); A0A452ZRP7 (Uncharacterized protein); A0A452ZRQ1 (Uncharacterized protein); A0A452ZVI7 (Uncharacterized protein); A0A453E9D2 (Uncharacterized protein); A0A453FAX3 (Uncharacterized protein); A0A453GWI0 (Uncharacterized protein); A0A453J665 (Agglutinin domain-containing protein); A0A453JWS6 (Uncharacterized protein); A0A453K9Q8 (Uncharacterized protein); A0A453KML9 (Uncharacterized protein); A0A453KR21 (BHLH domain-containing protein); A0A453LM71 (Uncharacterized protein); A0A453QZ38 (Uncharacterized protein); A0A453RNE4 (CASP-like protein); A0A453T4C8 (Uncharacterized protein); A0A453T4D7 (Uncharacterized protein) -> DVL family, and Proteolipid membrane potential modulator
A0A452Y510 (Uncharacterized protein); A0A452ZRP5 (Uncharacterized protein); A0A452ZVI7 (Uncharacterized protein); A0A453E9D2 (Uncharacterized protein); A0A453J665 (Agglutinin domain-containing protein); A0A453JWS6 (Uncharacterized protein); A0A453K9Q8 (Uncharacterized protein); A0A453LM71 (Uncharacterized protein); A0A453QZ38 (Uncharacterized protein); A0A453T4C8 (Uncharacterized protein); A0A453T4D7 (Uncharacterized protein) -> Proteolipid membrane potential modulator, and DVL family
A0A453CBH2 (Uncharacterized protein); A0A453DWF2 (DUF1618 domain-containing protein); A0A453F1A4 (Uncharacterized protein); A0A453HMC8 (Cytochrome b-c1 complex subunit 6); A0A453LWU2 (Uncharacterized protein) -> Mixed, incl. Cytochrome c oxidase, subunit Vb, and Cytochrome oxidase c subunit VIb
A0A452Y510 (Uncharacterized protein); A0A452ZVI7 (Uncharacterized protein); A0A453JWS6 (Uncharacterized protein); A0A453K9Q8 (Uncharacterized protein); A0A453QZ38 (Uncharacterized protein) -> Proteolipid membrane potential modulator, and Phytosulfokine
A0A452ZRN5 (Uncharacterized protein); A0A452ZRP7 (Uncharacterized protein); A0A452ZRQ1 (Uncharacterized protein); A0A453GWI0 (Uncharacterized protein); A0A453KML9 (Uncharacterized protein); A0A453KR21 (BHLH domain-containing protein) -> DVL family, and Transcription factor IBH1-like
A0A452YGS0 (Uncharacterized protein); A0A452ZYQ1 (Uncharacterized protein); A0A453CVV1 (Uncharacterized protein); A0A453FAN1 (Uncharacterized protein); A0A453FIY7 (Uncharacterized protein); A0A453G6P6 (Uncharacterized protein); A0A453HEK3 (Uncharacterized protein); A0A453L2K1 (Uncharacterized protein); A0A453PUA5 (Uncharacterized protein); A0A453Q961 (Uncharacterized protein) -> Mixed, incl. Protein of unknown function DUF760, and SnoaL-like domain
A0A452YGS0 (Uncharacterized protein); A0A452ZYQ1 (Uncharacterized protein); A0A453CVV1 (Uncharacterized protein); A0A453G6P6 (Uncharacterized protein); A0A453Q961 (Uncharacterized protein) -> Uncharacterized ACR, COG1678, and Protein of unknown function DUF760
A0A452XV00 (Uncharacterized protein); A0A452YCE3 (DUF1338 domain-containing protein); A0A452ZX08 (Cytochrome b561 domain-containing protein); A0A453AB87 (Uncharacterized protein); A0A453AHJ0 (GDT1 family protein); A0A453AIN1 (LITAF domain-containing protein); A0A453AQ18 (Uncharacterized protein); A0A453AUK4 (Uncharacterized protein); A0A453B8W7 (Chalcone_isomerase domain-containing protein); A0A453BDV3 (Uncharacterized protein); A0A453C6N5 (Uncharacterized protein); A0A453CQU4 (Uncharacterized protein); A0A453CUB8 (Uncharacterized protein); A0A453CXJ8 (Uncharacterized protein); A0A453D5Z7 (Uncharacterized protein); A0A453D731 (Uncharacterized protein); A0A453DT77 (Uncharacterized protein); A0A453E015 (RING-type domain-containing protein); A0A453E0A2 (Uncharacterized protein); A0A453ERC4 (Importin N-terminal domain-containing protein); A0A453FTK1 (Uncharacterized protein); A0A453GQD1 (Uncharacterized protein); A0A453GVX0 (Polyketide_cyc domain-containing protein); A0A453HIP5 (Uncharacterized protein); A0A453HJN2 (Rubredoxin-like domain-containing protein); A0A453HUW5 (DUF4149 domain-containing protein); A0A453I1M0 (SAP domain-containing protein); A0A453IZE1 (TMEM135_C_rich domain-containing protein); A0A453JZ64 (DUF4149 domain-containing protein); A0A453K1K7 (Uncharacterized protein); A0A453KEU8 (Uncharacterized protein); A0A453KKC4 (TPT domain-containing protein); A0A453KXU1 (AB hydrolase-1 domain-containing protein); A0A453KZH7 (Uncharacterized protein); A0A453LM73 (Uncharacterized protein); A0A453LTR0 (Protein kinase domain-containing protein); A0A453MES0 (Uncharacterized protein); A0A453MJD4 (Uncharacterized protein); A0A453MKR7 (Uncharacterized protein); A0A453MQI6 (TPR_REGION domain-containing protein); A0A453MW00 (NAD(P)-bd_dom domain-containing protein); A0A453MW37 (DUF1995 domain-containing protein); A0A453N910 (Uncharacterized protein); A0A453NZQ0 (Uncharacterized protein); A0A453P9W5 (Uncharacterized protein); A0A453Q7H2 (Uncharacterized protein); A0A453Q8I2 (Uncharacterized protein); A0A453R0G9 (Uncharacterized protein); A0A453RE23 (Uncharacterized protein); A0A453S0D9 (Uncharacterized protein); A0A453S0S3 (Uncharacterized protein); A0A453S2L2 (Uncharacterized protein); A0A453S6Z3 (PEROXIDASE_4 domain-containing protein); A0A453S9F6 (Uncharacterized protein); A0A453SEV7 (TPR_REGION domain-containing protein); A0A453SEZ9 (TPR_REGION domain-containing protein); A0A453SML9 (Uncharacterized protein); A0A453SR35 (Uncharacterized protein); A0A453T5J4 (Uncharacterized protein) -> Mostly uncharacterized, incl. TMEM14 superfamily, and Cytosol to endoplasmic reticulum transport
A0A452XV00 (Uncharacterized protein); A0A453AHJ0 (GDT1 family protein); A0A453AQ18 (Uncharacterized protein); A0A453AUK4 (Uncharacterized protein); A0A453B8W7 (Chalcone_isomerase domain-containing protein); A0A453BDV3 (Uncharacterized protein); A0A453C6N5 (Uncharacterized protein); A0A453CQU4 (Uncharacterized protein); A0A453D731 (Uncharacterized protein); A0A453E015 (RING-type domain-containing protein); A0A453E0A2 (Uncharacterized protein); A0A453FTK1 (Uncharacterized protein); A0A453GQD1 (Uncharacterized protein); A0A453GVX0 (Polyketide_cyc domain-containing protein); A0A453HUW5 (DUF4149 domain-containing protein); A0A453JZ64 (DUF4149 domain-containing protein); A0A453K1K7 (Uncharacterized protein); A0A453KEU8 (Uncharacterized protein); A0A453KKC4 (TPT domain-containing protein); A0A453LM73 (Uncharacterized protein); A0A453MKR7 (Uncharacterized protein); A0A453MQI6 (TPR_REGION domain-containing protein); A0A453MW37 (DUF1995 domain-containing protein); A0A453Q7H2 (Uncharacterized protein); A0A453Q8I2 (Uncharacterized protein); A0A453S0S3 (Uncharacterized protein); A0A453S2L2 (Uncharacterized protein); A0A453S6Z3 (PEROXIDASE_4 domain-containing protein); A0A453S9F6 (Uncharacterized protein); A0A453SEV7 (TPR_REGION domain-containing protein); A0A453SEZ9 (TPR_REGION domain-containing protein); A0A453T5J4 (Uncharacterized protein) -> Mixed, incl. TMEM14 superfamily, and Cytosol to endoplasmic reticulum transport
A0A452XV00 (Uncharacterized protein); A0A453AHJ0 (GDT1 family protein); A0A453AUK4 (Uncharacterized protein); A0A453B8W7 (Chalcone_isomerase domain-containing protein); A0A453BDV3 (Uncharacterized protein); A0A453C6N5 (Uncharacterized protein); A0A453CQU4 (Uncharacterized protein); A0A453D731 (Uncharacterized protein); A0A453E0A2 (Uncharacterized protein); A0A453FTK1 (Uncharacterized protein); A0A453GQD1 (Uncharacterized protein); A0A453GVX0 (Polyketide_cyc domain-containing protein); A0A453HUW5 (DUF4149 domain-containing protein); A0A453JZ64 (DUF4149 domain-containing protein); A0A453K1K7 (Uncharacterized protein); A0A453KEU8 (Uncharacterized protein); A0A453KKC4 (TPT domain-containing protein); A0A453LM73 (Uncharacterized protein); A0A453MKR7 (Uncharacterized protein); A0A453MW37 (DUF1995 domain-containing protein); A0A453Q7H2 (Uncharacterized protein); A0A453Q8I2 (Uncharacterized protein); A0A453S0S3 (Uncharacterized protein); A0A453S2L2 (Uncharacterized protein); A0A453S6Z3 (PEROXIDASE_4 domain-containing protein); A0A453T5J4 (Uncharacterized protein) -> Mixed, incl. TMEM14 superfamily, and Domain of unknown function DUF4149
A0A452XV00 (Uncharacterized protein); A0A453AHJ0 (GDT1 family protein); A0A453AUK4 (Uncharacterized protein); A0A453B8W7 (Chalcone_isomerase domain-containing protein); A0A453BDV3 (Uncharacterized protein); A0A453C6N5 (Uncharacterized protein); A0A453CQU4 (Uncharacterized protein); A0A453D731 (Uncharacterized protein); A0A453E0A2 (Uncharacterized protein); A0A453FTK1 (Uncharacterized protein); A0A453HUW5 (DUF4149 domain-containing protein); A0A453JZ64 (DUF4149 domain-containing protein); A0A453K1K7 (Uncharacterized protein); A0A453KEU8 (Uncharacterized protein); A0A453LM73 (Uncharacterized protein); A0A453Q7H2 (Uncharacterized protein); A0A453Q8I2 (Uncharacterized protein); A0A453S0S3 (Uncharacterized protein); A0A453S2L2 (Uncharacterized protein); A0A453T5J4 (Uncharacterized protein) -> Mixed, incl. TMEM14 superfamily, and Domain of unknown function DUF4149
A0A453AHJ0 (GDT1 family protein); A0A453AUK4 (Uncharacterized protein); A0A453B8W7 (Chalcone_isomerase domain-containing protein); A0A453CQU4 (Uncharacterized protein); A0A453FTK1 (Uncharacterized protein); A0A453K1K7 (Uncharacterized protein); A0A453KEU8 (Uncharacterized protein); A0A453LM73 (Uncharacterized protein); A0A453Q8I2 (Uncharacterized protein); A0A453S0S3 (Uncharacterized protein); A0A453S2L2 (Uncharacterized protein) -> Mostly uncharacterized, incl. Chalcone isomerase like, and Etioplast envelope
A0A453AHJ0 (GDT1 family protein); A0A453FTK1 (Uncharacterized protein); A0A453KEU8 (Uncharacterized protein); A0A453Q8I2 (Uncharacterized protein); A0A453S0S3 (Uncharacterized protein); A0A453S2L2 (Uncharacterized protein) -> Mixed, incl. Etioplast envelope, and Gdt1 family
A0A453AUK4 (Uncharacterized protein); A0A453B8W7 (Chalcone_isomerase domain-containing protein); A0A453CQU4 (Uncharacterized protein); A0A453K1K7 (Uncharacterized protein); A0A453LM73 (Uncharacterized protein) -> Mixed, incl. Chalcone isomerase like, and Trihelix transcription factor ASIL1/2-like
A0A452XV00 (Uncharacterized protein); A0A453C6N5 (Uncharacterized protein); A0A453D731 (Uncharacterized protein); A0A453E0A2 (Uncharacterized protein); A0A453T5J4 (Uncharacterized protein) -> TMEM14 superfamily
A0A453GQD1 (Uncharacterized protein); A0A453KKC4 (TPT domain-containing protein); A0A453MKR7 (Uncharacterized protein); A0A453MW37 (DUF1995 domain-containing protein); A0A453S6Z3 (PEROXIDASE_4 domain-containing protein) -> Mixed, incl. PGR5-like protein 1, and Phosphoglycerate transmembrane transport
A0A452ZLC1 (Uncharacterized protein); A0A453B2A6 (Uncharacterized protein); A0A453DWG3 (DUF1618 domain-containing protein); A0A453K8T4 (Cytochrome b-c1 complex subunit 6); A0A453QML2 (Uncharacterized protein) -> Mixed, incl. Cytochrome c oxidase, subunit Vb, and Cytochrome oxidase c subunit VIb
A0A453AQ18 (Uncharacterized protein); A0A453E015 (RING-type domain-containing protein); A0A453MQI6 (TPR_REGION domain-containing protein); A0A453S9F6 (Uncharacterized protein); A0A453SEV7 (TPR_REGION domain-containing protein); A0A453SEZ9 (TPR_REGION domain-containing protein) -> Cytosol to endoplasmic reticulum transport, and Tetratricopeptide repeat
A0A452YCE3 (DUF1338 domain-containing protein); A0A452ZX08 (Cytochrome b561 domain-containing protein); A0A453AB87 (Uncharacterized protein); A0A453AIN1 (LITAF domain-containing protein); A0A453CUB8 (Uncharacterized protein); A0A453CXJ8 (Uncharacterized protein); A0A453D5Z7 (Uncharacterized protein); A0A453DT77 (Uncharacterized protein); A0A453ERC4 (Importin N-terminal domain-containing protein); A0A453HIP5 (Uncharacterized protein); A0A453HJN2 (Rubredoxin-like domain-containing protein); A0A453I1M0 (SAP domain-containing protein); A0A453IZE1 (TMEM135_C_rich domain-containing protein); A0A453KXU1 (AB hydrolase-1 domain-containing protein); A0A453KZH7 (Uncharacterized protein); A0A453LTR0 (Protein kinase domain-containing protein); A0A453MES0 (Uncharacterized protein); A0A453MJD4 (Uncharacterized protein); A0A453MW00 (NAD(P)-bd_dom domain-containing protein); A0A453N910 (Uncharacterized protein); A0A453NZQ0 (Uncharacterized protein); A0A453P9W5 (Uncharacterized protein); A0A453R0G9 (Uncharacterized protein); A0A453RE23 (Uncharacterized protein); A0A453S0D9 (Uncharacterized protein); A0A453SML9 (Uncharacterized protein); A0A453SR35 (Uncharacterized protein) -> Mostly uncharacterized, incl. BORC complex, and Exportin 4/7-like
A0A453AB87 (Uncharacterized protein); A0A453AIN1 (LITAF domain-containing protein); A0A453CXJ8 (Uncharacterized protein); A0A453DT77 (Uncharacterized protein); A0A453HJN2 (Rubredoxin-like domain-containing protein); A0A453I1M0 (SAP domain-containing protein); A0A453IZE1 (TMEM135_C_rich domain-containing protein); A0A453KXU1 (AB hydrolase-1 domain-containing protein); A0A453KZH7 (Uncharacterized protein); A0A453MJD4 (Uncharacterized protein); A0A453MW00 (NAD(P)-bd_dom domain-containing protein); A0A453P9W5 (Uncharacterized protein); A0A453R0G9 (Uncharacterized protein); A0A453RE23 (Uncharacterized protein); A0A453S0D9 (Uncharacterized protein) -> Mostly uncharacterized, incl. BORC complex, and Transmembrane protein 135
A0A453AIN1 (LITAF domain-containing protein); A0A453KZH7 (Uncharacterized protein); A0A453MJD4 (Uncharacterized protein); A0A453RE23 (Uncharacterized protein); A0A453S0D9 (Uncharacterized protein) -> Mixed, incl. BORC complex, and DNA repair RAD52-like protein
A0A453AB87 (Uncharacterized protein); A0A453HJN2 (Rubredoxin-like domain-containing protein); A0A453IZE1 (TMEM135_C_rich domain-containing protein); A0A453MW00 (NAD(P)-bd_dom domain-containing protein); A0A453R0G9 (Uncharacterized protein) -> Mixed, incl. Transmembrane protein 135, and Rubredoxin-like domain
A0A452YCE3 (DUF1338 domain-containing protein); A0A452ZX08 (Cytochrome b561 domain-containing protein); A0A453CUB8 (Uncharacterized protein); A0A453D5Z7 (Uncharacterized protein); A0A453ERC4 (Importin N-terminal domain-containing protein); A0A453HIP5 (Uncharacterized protein); A0A453LTR0 (Protein kinase domain-containing protein); A0A453MES0 (Uncharacterized protein); A0A453N910 (Uncharacterized protein); A0A453NZQ0 (Uncharacterized protein); A0A453SML9 (Uncharacterized protein); A0A453SR35 (Uncharacterized protein) -> Mostly uncharacterized, incl. Exportin 4/7-like, and Transmembrane reductase CYB561D1/2
A0A452ZX08 (Cytochrome b561 domain-containing protein); A0A453CUB8 (Uncharacterized protein); A0A453ERC4 (Importin N-terminal domain-containing protein); A0A453LTR0 (Protein kinase domain-containing protein); A0A453N910 (Uncharacterized protein); A0A453SML9 (Uncharacterized protein); A0A453SR35 (Uncharacterized protein) -> Mixed, incl. Exportin 4/7-like, and Transmembrane reductase CYB561D1/2
A0A452XHP1 (Uncharacterized protein); A0A452YQC6 (Uncharacterized protein); A0A452Z852 (TPR_REGION domain-containing protein); A0A453A236 (DYW_deaminase domain-containing protein); A0A453ASN5 (Uncharacterized protein); A0A453AUD6 (DYW_deaminase domain-containing protein); A0A453AZR2 (Uncharacterized protein); A0A453BL60 (Uncharacterized protein); A0A453CET6 (TPR_REGION domain-containing protein); A0A453CUE4 (Uncharacterized protein); A0A453D878 (ERCC4 domain-containing protein); A0A453D8A7 (ERCC4 domain-containing protein); A0A453DA38 (Uncharacterized protein); A0A453FV88 (Uncharacterized protein); A0A453FWZ7 (Uncharacterized protein); A0A453FXF8 (DYW_deaminase domain-containing protein); A0A453GVP7 (Uncharacterized protein); A0A453HEA5 (RING-type domain-containing protein); A0A453HMQ3 (Uncharacterized protein); A0A453HN64 (DYW_deaminase domain-containing protein); A0A453HNL0 (ADP,ATP carrier protein); A0A453IM73 (Uncharacterized protein); A0A453IQI3 (RING-type domain-containing protein); A0A453IWN0 (Uncharacterized protein); A0A453JVN7 (RING-type domain-containing protein); A0A453KR79 (Uncharacterized protein); A0A453KXR9 (Uncharacterized protein); A0A453LEM1 (Uncharacterized protein); A0A453LUI9 (Uncharacterized protein); A0A453MLP3 (Uncharacterized protein); A0A453N8A4 (Uncharacterized protein); A0A453NEK0 (Uncharacterized protein); A0A453NQH5 (RRM domain-containing protein); A0A453PCB4 (Uncharacterized protein); A0A453QR08 (Uncharacterized protein); A0A453QVK8 (Uncharacterized protein); A0A453RUJ1 (Uncharacterized protein); A0A453SFN9 (TPR_REGION domain-containing protein); A0A453SH77 (Uncharacterized protein); A0A453TAU0 (Uncharacterized protein) -> Mixed, incl. Branched-chain amino acid transmembrane transporter activity, and Protein BREVIS RADIX-like
A0A452Z852 (TPR_REGION domain-containing protein); A0A453AUD6 (DYW_deaminase domain-containing protein); A0A453AZR2 (Uncharacterized protein); A0A453CET6 (TPR_REGION domain-containing protein); A0A453CUE4 (Uncharacterized protein); A0A453DA38 (Uncharacterized protein); A0A453FWZ7 (Uncharacterized protein); A0A453GVP7 (Uncharacterized protein); A0A453HEA5 (RING-type domain-containing protein); A0A453HMQ3 (Uncharacterized protein); A0A453HN64 (DYW_deaminase domain-containing protein); A0A453IM73 (Uncharacterized protein); A0A453IQI3 (RING-type domain-containing protein); A0A453IWN0 (Uncharacterized protein); A0A453JVN7 (RING-type domain-containing protein); A0A453KR79 (Uncharacterized protein); A0A453KXR9 (Uncharacterized protein); A0A453LEM1 (Uncharacterized protein); A0A453LUI9 (Uncharacterized protein); A0A453MLP3 (Uncharacterized protein); A0A453NEK0 (Uncharacterized protein); A0A453NQH5 (RRM domain-containing protein); A0A453PCB4 (Uncharacterized protein); A0A453QR08 (Uncharacterized protein); A0A453QVK8 (Uncharacterized protein); A0A453SFN9 (TPR_REGION domain-containing protein); A0A453SH77 (Uncharacterized protein); A0A453TAU0 (Uncharacterized protein) -> Mixed, incl. Branched-chain amino acid transmembrane transporter activity, and Protein BREVIS RADIX-like
A0A453AUD6 (DYW_deaminase domain-containing protein); A0A453AZR2 (Uncharacterized protein); A0A453CUE4 (Uncharacterized protein); A0A453DA38 (Uncharacterized protein); A0A453FWZ7 (Uncharacterized protein); A0A453GVP7 (Uncharacterized protein); A0A453HEA5 (RING-type domain-containing protein); A0A453HN64 (DYW_deaminase domain-containing protein); A0A453IM73 (Uncharacterized protein); A0A453IQI3 (RING-type domain-containing protein); A0A453IWN0 (Uncharacterized protein); A0A453JVN7 (RING-type domain-containing protein); A0A453KR79 (Uncharacterized protein); A0A453KXR9 (Uncharacterized protein); A0A453LEM1 (Uncharacterized protein); A0A453LUI9 (Uncharacterized protein); A0A453MLP3 (Uncharacterized protein); A0A453NEK0 (Uncharacterized protein); A0A453NQH5 (RRM domain-containing protein); A0A453PCB4 (Uncharacterized protein); A0A453QR08 (Uncharacterized protein); A0A453QVK8 (Uncharacterized protein); A0A453SH77 (Uncharacterized protein) -> Mixed, incl. Branched-chain amino acid transmembrane transporter activity, and Protein BREVIS RADIX-like
A0A453AZR2 (Uncharacterized protein); A0A453DA38 (Uncharacterized protein); A0A453IWN0 (Uncharacterized protein); A0A453KR79 (Uncharacterized protein); A0A453KXR9 (Uncharacterized protein); A0A453LUI9 (Uncharacterized protein); A0A453QR08 (Uncharacterized protein); A0A453SH77 (Uncharacterized protein) -> Branched-chain amino acid transmembrane transporter activity, and Regulation of protein targeting
A0A453CUE4 (Uncharacterized protein); A0A453HEA5 (RING-type domain-containing protein); A0A453IM73 (Uncharacterized protein); A0A453IQI3 (RING-type domain-containing protein); A0A453JVN7 (RING-type domain-containing protein); A0A453MLP3 (Uncharacterized protein); A0A453NQH5 (RRM domain-containing protein); A0A453PCB4 (Uncharacterized protein) -> Mixed, incl. Protein BREVIS RADIX-like, and Microtubule-associated protein 70
A0A452XDC8 (Complex1_49kDa domain-containing protein); A0A452ZHX8 (Uncharacterized protein); A0A452ZN85 (Oxidored_q6 domain-containing protein); A0A453BL68 (Uncharacterized protein); A0A453CNL9 (Proton_antipo_M domain-containing protein); A0A453DA37 (Complex1_30kDa domain-containing protein); A0A453H7S6 (Uncharacterized protein); A0A453HTF2 (NADH-ubiquinone oxidoreductase chain 3); A0A453LX72 (Uncharacterized protein); A0A453RUI3 (Proton_antipo_M domain-containing protein) -> Mixed, incl. Mitochondrial electron transport, NADH to ubiquinone, and NADH:ubiquinone oxidoreductase, subunit 1, conserved site
A0A453A236 (DYW_deaminase domain-containing protein); A0A453ASN5 (Uncharacterized protein); A0A453FXF8 (DYW_deaminase domain-containing protein); A0A453HNL0 (ADP,ATP carrier protein); A0A453RUJ1 (Uncharacterized protein) -> Mixed, incl. TLC ATP/ADP transporter, and Polycistronic mRNA processing
A0A452XGK4 (USP domain-containing protein); A0A452XGM1 (Ubiquitinyl hydrolase 1); A0A452XWW7 (Uncharacterized protein); A0A452ZBN2 (USP domain-containing protein); A0A452ZIG7 (USP domain-containing protein); A0A453A363 (USP domain-containing protein); A0A453A3C9 (USP domain-containing protein); A0A453ALB4 (Uncharacterized protein); A0A453BWS3 (OTU domain-containing protein); A0A453BY66 (OTU domain-containing protein); A0A453D5C1 (DNA topoisomerase I); A0A453DD96 (OTU domain-containing protein); A0A453FD83 (DUF1794 domain-containing protein); A0A453FHT7 (Uncharacterized protein); A0A453G438 (OTU domain-containing protein); A0A453G6W3 (Uncharacterized protein); A0A453GBI7 (RING-type domain-containing protein); A0A453H4J1 (Ubiquitin carboxyl-terminal hydrolase); A0A453I3I2 (S-acyltransferase); A0A453I952 (Uncharacterized protein); A0A453IF83 (OTU domain-containing protein); A0A453IFI5 (Josephin domain-containing protein); A0A453IV10 (Uncharacterized protein); A0A453JTJ0 (OTU domain-containing protein); A0A453JXF6 (Protein kinase domain-containing protein); A0A453KN48 (Uncharacterized protein); A0A453L0K5 (Uncharacterized protein); A0A453L762 (RING-type domain-containing protein); A0A453L7F7 (RING-type domain-containing protein); A0A453LAK4 (Uncharacterized protein); A0A453LAN2 (Uncharacterized protein); A0A453LFV1 (RING-type domain-containing protein); A0A453M6K7 (RING-type domain-containing protein); A0A453MK27 (OTU domain-containing protein); A0A453MZC7 (OTU domain-containing protein); A0A453NGH5 (OTU domain-containing protein); A0A453NTZ5 (RING-type domain-containing protein); A0A453NV11 (Uncharacterized protein); A0A453PB45 (Ubiquitin carboxyl-terminal hydrolase); A0A453PS25 (Uncharacterized protein); A0A453PW33 (Ubiquitin carboxyl-terminal hydrolase); A0A453Q348 (OTU domain-containing protein); A0A453QQY3 (Uncharacterized protein); A0A453QSZ2 (Uncharacterized protein); A0A453QWH2 (Exostosin domain-containing protein); A0A453QZK5 (TPT domain-containing protein); A0A453RC18 (Uncharacterized protein); A0A453RIV9 (WLM domain-containing protein); A0A453RLX9 (Ubiquitinyl hydrolase 1); A0A453RPF8 (Uncharacterized protein); A0A453RQB1 (RING-type domain-containing protein); A0A453RSA0 (Uncharacterized protein); A0A453SYG1 (OTU domain-containing protein); A0A453T3I5 (Uncharacterized protein) -> Mixed, incl. Cysteine-type deubiquitinase activity, and E3 ubiquitin ligase BIG BROTHER-like
A0A452XGK4 (USP domain-containing protein); A0A452XGM1 (Ubiquitinyl hydrolase 1); A0A452XWW7 (Uncharacterized protein); A0A452ZBN2 (USP domain-containing protein); A0A452ZIG7 (USP domain-containing protein); A0A453A363 (USP domain-containing protein); A0A453A3C9 (USP domain-containing protein); A0A453ALB4 (Uncharacterized protein); A0A453BWS3 (OTU domain-containing protein); A0A453BY66 (OTU domain-containing protein); A0A453D5C1 (DNA topoisomerase I); A0A453DD96 (OTU domain-containing protein); A0A453FD83 (DUF1794 domain-containing protein); A0A453FHT7 (Uncharacterized protein); A0A453G438 (OTU domain-containing protein); A0A453G6W3 (Uncharacterized protein); A0A453GBI7 (RING-type domain-containing protein); A0A453H4J1 (Ubiquitin carboxyl-terminal hydrolase); A0A453I3I2 (S-acyltransferase); A0A453I952 (Uncharacterized protein); A0A453IF83 (OTU domain-containing protein); A0A453IFI5 (Josephin domain-containing protein); A0A453IV10 (Uncharacterized protein); A0A453JTJ0 (OTU domain-containing protein); A0A453JXF6 (Protein kinase domain-containing protein); A0A453KN48 (Uncharacterized protein); A0A453L0K5 (Uncharacterized protein); A0A453L7F7 (RING-type domain-containing protein); A0A453LAK4 (Uncharacterized protein); A0A453LAN2 (Uncharacterized protein); A0A453M6K7 (RING-type domain-containing protein); A0A453MK27 (OTU domain-containing protein); A0A453MZC7 (OTU domain-containing protein); A0A453NGH5 (OTU domain-containing protein); A0A453PB45 (Ubiquitin carboxyl-terminal hydrolase); A0A453PS25 (Uncharacterized protein); A0A453PW33 (Ubiquitin carboxyl-terminal hydrolase); A0A453Q348 (OTU domain-containing protein); A0A453QSZ2 (Uncharacterized protein); A0A453QWH2 (Exostosin domain-containing protein); A0A453QZK5 (TPT domain-containing protein); A0A453RC18 (Uncharacterized protein); A0A453RIV9 (WLM domain-containing protein); A0A453RLX9 (Ubiquitinyl hydrolase 1); A0A453RPF8 (Uncharacterized protein); A0A453RSA0 (Uncharacterized protein); A0A453SYG1 (OTU domain-containing protein); A0A453T3I5 (Uncharacterized protein) -> Cysteine-type deubiquitinase activity, and CRT-like, chloroquine-resistance transporter-like
